Organism: Setaria italica
Source: MapMan bin assignment (PLAZA 5.0)

Genes assigned to this bin (1):
- Seita.3G071900

MapMan bin: Vesicle trafficking > post-Golgi trafficking > vesicle tethering > HOPS/CORVET tethering complexes > CORVET-specific component VPS3
Identifier: 22.3.4.9.7
Parent bin: Vesicle trafficking > post-Golgi trafficking > vesicle tethering > HOPS/CORVET tethering complexes
